A KEGG organism pathway
Organism: Polynucleobacter asymbioticus (Prokaryotes > Bacteria > Betaproteobacteria > Polynucleobacter)
Projected from a reference pathway through KEGG orthologs, so not all of it need apply to this organism.

Interactions and regulation (reference wiring, genes placed by orthology):
  Magnesium sulfate is linked to Pnuc_1809 [evgS] (relation type not given).
  Pnuc_1809 [evgS] activates Pnuc_1808 [evgA] by phosphorylation.
  Nicotinate is linked to Pnuc_1809 [evgS] (relation type not given).

Genes:
  Pnuc_1809: two-component system, NarL family, sensor histidine kinase EvgS [K07679; EC 2.7.13.3]
  Pnuc_1808: two-component system, NarL family, response regulator EvgA [K07690]
  Pnuc_0258: outer membrane protein [K12340]

This pathway is Pertussis - Polynucleobacter asymbioticus.
KEGG pathway pnu05133
Class: Human Diseases > Infectious disease: bacterial
